Glycine and Serine Metabolism in Sulfurimonas autotrophica DSM 16294
Subsystem of EMBL GEMs Sulfurimonas autotrophica DSM 16294, a genome-scale metabolic model of Sulfurimonas autotrophica DSM 16294. It holds 7 reactions and 7 genes.
The model file names no subsystems; reactions are grouped by the subsystem or pathway that their identifiers have in BiGG, VMH, KEGG or MetaCyc, so a group may be only a fragment of its pathway.

1. D-serine dehydrogenase
   NADP+ + D-Serine ⇌ 2-Aminomalonate semialdehyde + H+ + NADPH  (cytosol)
   Genes: WP_013325952.1

2. L-serine dehydrogenase, EC 1.1.1.276
   NADP+ + L-Serine ⇌ 2-Aminomalonate semialdehyde + H+ + NADPH  (cytosol)
   Genes: WP_013325952.1

3. Phosphoglycerate dehydrogenase, EC 1.1.1.95
   3-Phospho-D-glycerate + NAD+ → 3-Phosphohydroxypyruvate + H+ + NADH  (cytosol)
   Genes: WP_013325851.1 and WP_013326726.1

4. Phosphoserine transaminase, EC 2.6.1.52
   3-Phosphohydroxypyruvate + L-Glutamate → 2-Oxoglutarate + O-Phospho-L-serine  (cytosol)
   Genes: WP_013327768.1

5. Phosphoserine phosphatase (L-serine), EC 3.1.3.3
   H2O + O-Phospho-L-serine → Phosphate + L-Serine  (cytosol)
   Genes: WP_013327518.1

6. Glycine hydroxymethyltransferase, reversible, EC 2.1.2.1
   L-Serine + 5,6,7,8-Tetrahydrofolate ⇌ Glycine + H2O + 5,10-Methylenetetrahydrofolate  (cytosol)
   Genes: WP_013327204.1

7. L-serine deaminase, EC 4.3.1.19
   L-Serine → Ammonium + Pyruvate  (cytosol)
   Genes: WP_013326893.1

Genes: WP_013325952.1, WP_013327204.1, WP_013325851.1, WP_013326726.1, WP_013327768.1, WP_013327518.1, WP_013326893.1